AGORA2 Clostridium beijerinckii G117: Miscellaneous
Organism: Clostridium beijerinckii G117
12 reactions and 24 genes.

1. Amide hydrolase (AMDH)
   Amide + H2O <-> R total + Ammonium  (cytosol)
   Genes: A599_RS0124710 or A599_RS0109590 or A599_RS0122660 or (WP_017209591.1 or A599_RS0105150)

2. cyclic 2,3-diphosphoglycerate synthase (CSDPGS)
   2,3-bisphosphonato-D-glycerate(5-) + ATP + H+ <-> ADP + Cyclic 2,3-bisphospho-D-glycerate + phosphate  (cytosol)
   Genes: A599_RS0106305 or WP_017209752.1

3. D-Glyceraldehyde 3-phosphate phosphatase (GLYALDPP)
   L-arginine + Glyceraldehyde 3-phosphate <-> H+ + L-N2-(2-Carboxyethyl)arginine + phosphate  (cytosol)
   Genes: A599_RS0107080 or WP_017209945.1 or A599_RS0107520 or WP_017209881.1

4. Carboxylic Acid Dissociation (H2CO3D), EC 4.2.1.1
   CO2 + H2O <-> H+ + Bicarbonate  (cytosol)
   Genes: A599_RS0122990 or (WP_017212599.1 or WP_017212336.1)

5. Peptidylproline Cis-Trans-Isomerase (HMR_9492), EC 5.2.1.8
   Peptidylproline-(Omega=0) <-> Peptidylproline-(Omega=180)  (cytosol)
   Genes: KDJ94_RS25520 [WP_012061040.1] or WP_026015683.1

6. alcohol:NAD+ oxidoreductase (OHNADOR)
   2-Hydroxymethylnaphthalene + NAD+ <-> 2-Naphthaldehyde + H+ + NADH  (cytosol)
   Genes: WP_017209041.1 or WP_017209576.1 or WP_017211191.1 or WP_017212684.1 or A599_RS0113245 or WP_017212550.1

7. alcohol:NAD+ oxidoreductase (OHOR)
   1-Hydroxymethylnaphthalene + NAD+ <-> 1-Naphthaldehyde + H+ + NADH  (cytosol)
   Genes: WP_017209576.1 or WP_017209041.1 or A599_RS0113245 or WP_017212550.1 or WP_017212684.1 or WP_017211191.1

8. primary_alcohol:NAD+ oxidoreductase (POHNADOR)
   Primary alcohol + NAD+ <-> Aldehyde + H+ + NADH  (cytosol)
   Genes: WP_017211191.1 or WP_017212684.1 or WP_017212550.1 or A599_RS0113245 or WP_017209576.1 or WP_017209041.1

9. Aldehyde:oxygen oxidoreductase (ALDOR)
   Aldehyde + H2O + O2 -> R total + Hydrogen peroxide + H+  (cytosol)
   Genes: WP_017212885.1

10. Peroxidase (Multiple Substrates) (PRDX), EC 1.11.1.21, 1.11.1.6, 1.11.1.7
   Hydrogen peroxide + methanol -> formaldehyde + 2 H2O  (cytosol)
   Genes: WP_017210558.1

11. Secondary_alcohol:NAD+ oxidoreductase (SOHOR)
   Secondary alcohol + NAD+ <-> H+ + Ketone + NADH  (cytosol)
   Genes: WP_017209041.1 or WP_017209576.1 or WP_017212684.1 or WP_017211191.1 or WP_017212550.1 or A599_RS0113245

12. (S)-Methylmalonate Semialdehyde:Oxygen Oxidoreductase Valine, Leucine And Isoleucine Degradation (r0644), EC 1.2.3.1
   Methylmalonate + Hydrogen peroxide + H+ <-> 2-methyl-3-oxopropanoate + H2O + O2  (cytosol)
   Genes: WP_017212885.1